Organism: Magnaporthiopsis poae ATCC 64411. Proteins placed by automatic annotation (unreviewed entries).

Member: tetrahydrofolate synthase (EC 6.3.2.17). Genes: MAPG_00438 (A0A0C4DL06), MAPG_00439 (A0A0C4DL07), MAPG_11026 (A0A0C4EE61)
  (6S)-5,6,7,8-tetrahydrofolyl-(gamma-L-Glu)(n) + L-glutamate + ATP = (6S)-5,6,7,8-tetrahydrofolyl-(gamma-L-Glu)(n+1) + ADP + phosphate + H(+) [RHEA:10580]
Other members. Genes: MAPG_02902 (A0A0C4DSM0)

Pathway: tetrahydrofolylpolyglutamate biosynthesis (cofactor biosynthesis) in Magnaporthiopsis poae ATCC 64411.
